Phospholipid metabolism in Roseivivax lentus

Class: Lipid metabolism. Proteins placed by automatic annotation (unreviewed entries).

Member: acyl phosphate:glycerol-3-phosphate acyltransferase (EC 2.3.1.275). Genes: plsY (SAMN05421759_101575, A0A1N7KA28)
  an acyl phosphate + sn-glycerol 3-phosphate = a 1-acyl-sn-glycero-3-phosphate + phosphate [RHEA:34075]
Member: phosphate acyltransferase (EC 2.3.1.274). Genes: plsX (SAMN05421759_10529, A0A1N7MNI7)
  a fatty acyl-[ACP] + phosphate = an acyl phosphate + holo-[ACP] [RHEA:42292]
